S-adenosyl-L-methionine biosynthesis in Mycobacterium florentinum

Class: Amino-acid biosynthesis. Proteins placed by automatic annotation (unreviewed entries).

Sub-pathway: S-adenosyl-L-methionine from L-methionine
Step 1 of 1: methionine adenosyltransferase (EC 2.5.1.6). Genes: metK (AWC05_20155, A0A1X1U9K4)
  L-methionine + ATP + H2O = S-adenosyl-L-methionine + phosphate + diphosphate [RHEA:21080]
